Secondary metabolism > phenolics > flavonoid biosynthesis > dihydroflavonols > flavanone 3-hydroxylase
Secale cereale, MapMan bin assignment (PLAZA 5.0)

Identifier: 9.2.2.5.3
Parent bin: Secondary metabolism > phenolics > flavonoid biosynthesis > dihydroflavonols

Genes assigned to this bin (1):
- GWHGASIY012115
